Organism: Rotaria sordida. Proteins placed by automatic annotation (unreviewed entries).

Other members. Genes: JXQ802_LOCUS1976 (A0A813RF10), JXQ802_LOCUS27713 (A0A814MAD4)

Pathway: FMN biosynthesis (cofactor biosynthesis) in Rotaria sordida.
